5-phospho-alpha-D-ribose 1-diphosphate biosynthesis in Nocardiopsis gilva YIM 90087

Class: Metabolic intermediate biosynthesis. Proteins placed by automatic annotation (unreviewed entries).

Sub-pathway: 5-phospho-alpha-D-ribose 1-diphosphate from D-ribose 5-phosphate (route I)
Step 1 of 1: ribose-phosphate diphosphokinase (EC 2.7.6.1). Genes: prs (CDO52_06400, A0A223S2V7)
  D-ribose 5-phosphate + ATP = 5-phospho-alpha-D-ribose 1-diphosphate + AMP + H(+) [RHEA:15609]
